Arginine biosynthesis - Chloroflexus aurantiacus
KEGG pathway cau00220
Organism: Chloroflexus aurantiacus (Prokaryotes > Bacteria > Chloroflexota > Chloroflexus)
Genes are placed on KEGG's reference pathway by orthology. The organism may not use every step.
Class: Metabolism > Amino acid metabolism

[Ornithine biosynthesis, glutamate => ornithine (module M00028, complete in this genome)]
1. L-Glutamate => N-Acetyl-L-glutamate. Acetyl-CoA + L-Glutamate <=> CoA + N-Acetyl-L-glutamate (R00259, EC 2.3.1.1). Catalysed by amino-acid N-acetyltransferase: Caur_3347; glutamate N-acetyltransferase / amino-acid N-acetyltransferase: Caur_1252, Caur_3350.
2. N-Acetyl-L-glutamate => N-Acetyl-L-glutamate 5-phosphate. ATP + N-Acetyl-L-glutamate <=> ADP + N-Acetyl-L-glutamate 5-phosphate (R02649, EC 2.7.2.8). Catalysed by acetylglutamate kinase: Caur_3407.
3. N-Acetyl-L-glutamate 5-phosphate => N-Acetyl-L-glutamate 5-semialdehyde. N-Acetyl-L-glutamate 5-semialdehyde + Orthophosphate + NADP+ <=> N-Acetyl-L-glutamate 5-phosphate + NADPH + H+ (R03443, EC 1.2.1.38). Catalysed by N-acetyl-gamma-glutamyl-phosphate reductase: Caur_3452.
4. N-Acetyl-L-glutamate 5-semialdehyde => N-Acetylornithine. N-Acetylornithine + 2-Oxoglutarate <=> N-Acetyl-L-glutamate 5-semialdehyde + L-Glutamate (R02283, EC 2.6.1.11). Catalysed by acetylornithine/N-succinyldiaminopimelate aminotransferase: Caur_1940.
5. N-Acetylornithine => L-Ornithine. N-Acetylornithine + H2O <=> Acetate + L-Ornithine (R00669, EC 3.5.1.16). Catalysed by acetylornithine deacetylase: Caur_2633. Alternatively: N-Acetylornithine + L-Glutamate <=> L-Ornithine + N-Acetyl-L-glutamate (R02282, EC 2.3.1.35). Catalysed by glutamate N-acetyltransferase / amino-acid N-acetyltransferase: Caur_1252, Caur_3350.

[Arginine biosynthesis, ornithine => arginine (module M00844, complete in this genome)]
1. Carbamoyl phosphate + L-Ornithine => L-Citrulline. Carbamoyl phosphate + L-Ornithine <=> Orthophosphate + L-Citrulline (R01398, EC 2.1.3.3). Catalysed by ornithine carbamoyltransferase: Caur_1579.
2. L-Citrulline + L-Aspartate => N-(L-Arginino)succinate. ATP + L-Citrulline + L-Aspartate <=> AMP + Diphosphate + N-(L-Arginino)succinate (R01954, EC 6.3.4.5). Catalysed by argininosuccinate synthase: Caur_3544.
3. N-(L-Arginino)succinate => L-Arginine + Fumarate. N-(L-Arginino)succinate <=> Fumarate + L-Arginine (R01086, EC 4.3.2.1). Catalysed by argininosuccinate lyase: Caur_3348.

[Ornithine-ammonia cycle (module M00978, partly present)]
1. Ammonia => L-Glutamine. ATP + L-Glutamate + Ammonia <=> ADP + Orthophosphate + L-Glutamine (R00253, EC 6.3.1.2). Catalysed by glutamine synthetase: Caur_0844, Caur_1448, Caur_3395.
2. L-Glutamine => Carbamoyl phosphate. 2 ATP + L-Glutamine + HCO3- + H2O <=> 2 ADP + Orthophosphate + L-Glutamate + Carbamoyl phosphate (R00575, EC 6.3.5.5). Catalysed by carbamoyl-phosphate synthase large subunit: Caur_1772; carbamoyl-phosphate synthase small subunit: Caur_0865.
3. Carbamoyl phosphate => L-Citrulline. Reaction R01398 (Caur_1579), as in step 1 of module M00844.
4. L-Citrulline => N-(L-Arginino)succinate. Reaction R01954 (Caur_3544), as in step 2 of module M00844.
5. N-(L-Arginino)succinate => L-Arginine. Reaction R01086 (Caur_3348), as in step 3 of module M00844.
6. L-Arginine => CO2 + Ammonia. Reaction R13308. No gene is listed for this step.

[Ornithine biosynthesis, mediated by LysW, glutamate => ornithine (module M00763, partly present)]
1. L-Glutamate => LysW-L-glutamate. Reaction R10929. No gene is listed for this step.
2. LysW-L-glutamate => LysW-L-glutamyl 5-phosphate. LysW-L-glutamate + ATP <=> LysW-L-glutamyl 5-phosphate + ADP (R10930, EC 2.7.2.19). Catalysed by [amino group carrier protein]-L-2-aminoadipate/L-glutamate 6-kinase: Caur_1087.
3. LysW-L-glutamyl 5-phosphate => LysW-L-glutamate 5-semialdehyde. LysW-L-glutamyl 5-phosphate + NADPH + H+ <=> LysW-L-glutamate 5-semialdehyde + NADP+ + Orthophosphate (R10931, EC 1.2.1.106). Catalysed by [amino group carrier protein]-6-phospho-L-2-aminoadipate/5-phospho-L-glutamate reductase: Caur_0335.
4. LysW-L-glutamate 5-semialdehyde => LysW-L-ornithine. LysW-L-glutamate 5-semialdehyde + L-Glutamate <=> LysW-L-ornithine + 2-Oxoglutarate (R10932, EC 2.6.1.-). Catalysed by [amino-group carrier protein]-gamma-(L-lysyl/L-ornithyl)-L-glutamate aminotransferase: Caur_3656.
5. LysW-L-ornithine => L-Ornithine. LysW-L-ornithine + H2O <=> L-Ornithine + alpha-Aminoadipate carrier protein LysW (R10933, EC 3.5.1.132). Catalysed by [amino group carrier protein]-lysine/ornithine hydrolase: Caur_1204.

[Further reactions]
  N-Acetyl-L-citrulline => L-Citrulline. N-Acetyl-L-citrulline + H2O <=> Acetate + L-Citrulline (R09107, EC 3.5.1.16). Catalysed by acetylornithine deacetylase: Caur_2633.
  L-Arginine => L-Ornithine + Urea. L-Arginine + H2O <=> L-Ornithine + Urea (R00551, EC 3.5.3.1). Catalysed by arginase: Caur_2939.
  L-Glutamate <=> Ammonia. L-Glutamate + NAD+ + H2O <=> 2-Oxoglutarate + Ammonia + NADH + H+ (R00243, EC 1.4.1.3). Catalysed by glutamate dehydrogenase (NAD(P)+): Caur_1698, Caur_2070.
  L-Glutamate <=> Ammonia. L-Glutamate + NADP+ + H2O <=> 2-Oxoglutarate + Ammonia + NADPH + H+ (R00248, EC 1.4.1.3). Catalysed by glutamate dehydrogenase (NAD(P)+): Caur_1698, Caur_2070.
  L-Glutamine => Ammonia. L-Glutamine + H2O <=> L-Glutamate + Ammonia (R00256, EC 3.5.1.2, 6.3.5.5). Catalysed by carbamoyl-phosphate synthase large subunit: Caur_1772; carbamoyl-phosphate synthase small subunit: Caur_0865; phosphoribosylformylglycinamidine synthase subunit PurQ / glutaminase: Caur_0744.
  2-Oxoglutarate => L-Glutamate. L-Aspartate + 2-Oxoglutarate <=> Oxaloacetate + L-Glutamate (R00355, EC 2.6.1.1). Catalysed by aspartate aminotransferase: Caur_2355.

[Other genes on the map]
  Caur_0332: lysine biosynthesis protein LysW [K05826]
  Caur_0333: lysine biosynthesis protein LysW [K05826]

[Modules complete in this genome]
  Ornithine biosynthesis, glutamate => ornithine (M00028)
  Arginine biosynthesis, ornithine => arginine (M00844)
